# Histidine metabolism - Catenovulum adriaticum
KEGG pathway catt00340
Organism: Catenovulum adriaticum (Prokaryotes > Bacteria > other Gammaproteobacteria > Catenovulum)
Projected from a reference pathway through KEGG orthologs, so not all of it need apply to this organism.
Class: Metabolism > Amino acid metabolism

## Histidine biosynthesis, PRPP => histidine (module M00026, partly present)
1. 5-Phospho-alpha-D-ribose 1-diphosphate <=> 1-(5-Phospho-D-ribosyl)-ATP. Reaction R01071. No gene is listed for this step.
2. 1-(5-Phospho-D-ribosyl)-ATP => Phosphoribosyl-AMP. 1-(5-Phospho-D-ribosyl)-ATP + H2O <=> Phosphoribosyl-AMP + Diphosphate (R04035, EC 3.6.1.31). Catalysed by phosphoribosyl-AMP cyclohydrolase / phosphoribosyl-ATP pyrophosphohydrolase: hisIE (OLW01_08040).
3. Phosphoribosyl-AMP => 5-(5-Phospho-D-ribosylaminoformimino)-1-(5-phosphoribosyl)-imidazole-4-carboxamide. Phosphoribosyl-AMP + H2O <=> 5-(5-Phospho-D-ribosylaminoformimino)-1-(5-phosphoribosyl)-imidazole-4-carboxamide (R04037, EC 3.5.4.19). Catalysed by phosphoribosyl-AMP cyclohydrolase / phosphoribosyl-ATP pyrophosphohydrolase: hisIE.
4. 5-(5-Phospho-D-ribosylaminoformimino)-1-(5-phosphoribosyl)-imidazole-4-carboxamide <=> N-(5'-Phospho-D-1'-ribulosylformimino)-5-amino-1-(5''-phospho-D-ribosyl)-4-imidazolecarboxamide (R04640, EC 5.3.1.16). Catalysed by phosphoribosylformimino-5-aminoimidazole carboxamide ribotide isomerase: hisA (OLW01_08030).
5. N-(5'-Phospho-D-1'-ribulosylformimino)-5-amino-1-(5''-phospho-D-ribosyl)-4-imidazolecarboxamide => D-erythro-1-(Imidazol-4-yl)glycerol 3-phosphate. N-(5'-Phospho-D-1'-ribulosylformimino)-5-amino-1-(5''-phospho-D-ribosyl)-4-imidazolecarboxamide + L-Glutamine <=> D-erythro-1-(Imidazol-4-yl)glycerol 3-phosphate + 1-(5'-Phosphoribosyl)-5-amino-4-imidazolecarboxamide + L-Glutamate (R04558, EC 4.3.2.10). Catalysed by imidazole glycerol-phosphate synthase subunit HisF: hisF (OLW01_08035); imidazole glycerol-phosphate synthase subunit HisH: hisH (OLW01_08025).
6. D-erythro-1-(Imidazol-4-yl)glycerol 3-phosphate => 3-(Imidazol-4-yl)-2-oxopropyl phosphate. D-erythro-1-(Imidazol-4-yl)glycerol 3-phosphate <=> 3-(Imidazol-4-yl)-2-oxopropyl phosphate + H2O (R03457, EC 4.2.1.19). Catalysed by imidazoleglycerol-phosphate dehydratase / histidinol-phosphatase: hisB (OLW01_08020).
7. 3-(Imidazol-4-yl)-2-oxopropyl phosphate <=> L-Histidinol phosphate. L-Histidinol phosphate + 2-Oxoglutarate <=> 3-(Imidazol-4-yl)-2-oxopropyl phosphate + L-Glutamate (R03243, EC 2.6.1.9). Catalysed by histidinol-phosphate aminotransferase: hisC (OLW01_08015).
8. L-Histidinol phosphate => L-Histidinol. L-Histidinol phosphate + H2O <=> L-Histidinol + Orthophosphate (R03013, EC 3.1.3.15). Catalysed by imidazoleglycerol-phosphate dehydratase / histidinol-phosphatase: hisB.
9. L-Histidinol => L-Histidinal. L-Histidinol + NAD+ <=> L-Histidinal + NADH + H+ (R03012, EC 1.1.1.23). Catalysed by histidinol dehydrogenase: hisD (OLW01_08010).
10. L-Histidinal => L-Histidine. L-Histidinal + H2O + NAD+ <=> L-Histidine + NADH + H+ (R01163, EC 1.1.1.23). Catalysed by histidinol dehydrogenase: hisD.

## Further reactions
L-Histidine => Hercynine. L-Histidine + 3 S-Adenosyl-L-methionine + H+ <=> Hercynine + 3 S-Adenosyl-L-homocysteine (R01169, EC 2.1.1.44). Catalysed by L-histidine Nalpha-methyltransferase: egtD (OLW01_07550).
N-Formyl-L-aspartate => L-Aspartate. N-Formyl-L-aspartate + H2O <=> Formate + L-Aspartate (R00526, EC 3.5.1.15). Catalysed by aspartoacylase: OLW01_10035.
